Cell cycle organisation > DNA replication > preinitiation > MCM replicative DNA helicase complex > component MCM6
Coffea canephora, MapMan bin assignment (PLAZA 5.0)

Identifier: 13.2.1.2.5
Parent bin: Cell cycle organisation > DNA replication > preinitiation > MCM replicative DNA helicase complex

Genes assigned to this bin (1):
- Cc09_g04600
